MapMan bin: Protein modification > glycosylation > N-linked glycosylation > oligosaccharyl transferase (OST) complex > component OST2
Species: Glycine max
Database: MapMan bin assignment (MapMan store resource 533)
Identifier: 18.1.1.5.2
Parent bin: Protein modification > glycosylation > N-linked glycosylation > oligosaccharyl transferase (OST) complex

Genes assigned to this bin (3):
- DAD1 (dolichyl-diphosphooligosaccharide--protein glycosyltransferase subunit DAD1)
- LOC100306016 (oligosaccharyl transferase subunit DAD1-like protein)
- LOC100814967 (dolichyl-diphosphooligosaccharide--protein glycosyltransferase subunit DAD1)
